Organism: Boletus reticuloceps. Proteins placed by automatic annotation (unreviewed entries).

Member: deoxyhypusine monooxygenase (EC 1.14.99.29). Genes: LIA1 (JVT61DRAFT_1113, A0A8I3A9N4)
  [eIF5A protein]-deoxyhypusine + AH2 + O2 = [eIF5A protein]-hypusine + A + H2O [RHEA:14101]

Pathway: eIF5A hypusination (protein modification) in Boletus reticuloceps.
